superpathway of D-myo-inositol (1,4,5)-trisphosphate metabolism (part 1 of 3)

Organism: Homo sapiens
Source: HumanCyc 17.1
This pathway was predicted computationally in this organism.

Identifier: PWY-6358
Synonyms: superpathway of D-myo-inositol (1,4,5)-trisphosphate metabolism
Pathway class: Cyclitol Biosynthesis
Evidence: computational

Reactions in order (part 1 of 3):
1. D-myo-inositol (1,4,5)-trisphosphate + ATP => ADP + H+ + D-myo-inositol (1,3,4,5)-tetrakisphosphate (EC 2.7.1.127; 2.7.1.127-RXN)
   enzyme: 1-D-myo-inositol-1,4,5-trisphosphate 3-kinase, encoded by ITPKB; activated by Ca2+; evidence: experimental, PMID 11846419, 9374536. Note: There are three isoforms of 1-D-myo-inositol-1,4,5-trisphosphate 3-kinase in mammals. The three isoforms differ in their N-terminal sequence, sensitivity to Ca2+/calmodulin and molecular mass [PMID 11846419]. All three isozymes help to regulate inositol phosphate metabolism by phosphorylation of the second messenger D-myo-inositol (1,4,5)-trisphosphate to form D-myo-inositol (1,3,4,5)-tetrakisphosphate. This activity is responsible for regulating the levels of a large number of inositol polyphosphates that are important in cellular signaling. A partial cDNA encoding inositol-trisphosphate 3-kinase B has been cloned and sequenced, and the protein was expressed in bacteria. Despite being truncated, the recombinant enzyme showed 3-kinase activity that was stimulated in the presence of Ca2+/calmodulin [PMID 1654894]. A much larger full cDNA, encoding a 102 kDa enzyme, was isolated subsequently [PMID 11846419]. Activity measured in COS-7 cells transfected with the enzyme was stimulated 8-fold by the addition of Ca(2+)/calmodulin [PMID 11846419]. This isoform is ubiquitous, and mRNA transcripts have been detected in all human tissues assayed, including heart, brain, placenta, lung, liver, skeletal muscle, kidney, pancreas, spleen, thymus, prostate, testis, ovary, small intestine, colon, and leukocytes [PMID 11846419]. The protein from rat has been overexpressed and purified from a v-src transformed mammalian cell line [PMID 9374536]. It was shown to be subject to both calcium/calmodulin and protein phosphorylation regulation, mediated by the cyclic AMP-dependent protein kinase, calcium/calmodulin- dependent protein kinase II, and protein kinase C [PMID 9374536]. The HS07103 gene has been localized to chromosome region 1q41-q43 [PMID 1330886].
   enzyme: 1-D-myo-inositol-trisphosphate 3-kinase, encoded by ITPKA; activated by Ca2+; evidence: experimental, PMID 9374536. Note: There are three isoforms of 1-D-myo-inositol-1,4,5-trisphosphate 3-kinase in mammals. The three isoforms differ in their N-terminal sequence, sensitivity to Ca2+/calmodulin and molecular mass [PMID 11846419]. All three isozymes help to regulate inositol phosphate metabolism by phosphorylation of the second messenger D-myo-inositol (1,4,5)-trisphosphate to form D-myo-inositol (1,3,4,5)-tetrakisphosphate. This activity is responsible for regulating the levels of a large number of inositol polyphosphates that are important in cellular signaling. A cDNA encoding inositol-trisphosphate 3-kinase A was isolated from human brain [PMID 2175886] and expressed in E. coli in a truncated form [PMID 1847047]. Biochemical characterization revealed three active fractions with apparent molecular weight of 580-64 kDa, 45-50 kDa and 3-39 kDa [PMID 1847047]. The author speculate that the higher molecular weight form may have been an isozyme (the two isozymes inositol-trisphosphate 3-kinase B and inositol-trisphosphate 3-kinase C are both larger), while the smaller form probably represented a degradation product. The enzyme is subject to both calcium/calmodulin and protein phosphorylation regulation [PMID 2176078, 1847047]. Studies with the rat enzyme found that it is a substrate for the cyclic AMP-dependent protein kinase, calcium/calmodulin- dependent protein kinase II, and protein kinase C in vitro [PMID 9374536]. The HS06405 gene has been localized to chromosome region 15q14-q21 [PMID 1330886].
   enzyme: inositol 1,4,5-trisphosphate 3-kinase, encoded by ITPKC; activated by Ca2+; evidence: experimental, PMID 11085927. Note: There are three isoforms of 1-D-myo-inositol-1,4,5-trisphosphate 3-kinase in mammals. The three isoforms differ in their N-terminal sequence, sensitivity to Ca2+/calmodulin and molecular mass [PMID 11846419]. All three isozymes help to regulate inositol phosphate metabolism by phosphorylation of the second messenger D-myo-inositol (1,4,5)-trisphosphate to form D-myo-inositol (1,3,4,5)-tetrakisphosphate. This activity is responsible for regulating the levels of a large number of inositol polyphosphates that are important in cellular signaling. A cDNA encoding a third isoform of the enzyme, inositol-trisphosphate 3-kinase C, has been cloned and characterized [PMID 1108592]. The gene was expressed in both E. coli and COS7 cells. Unlike the other two isoforms, this isoform lacks consensus sites for phosphorylation by calmodulin kinase II. It was also considerably less stimulated by Ca+2/calmodulin [PMID 11085927].
   enzyme: inositol 1,4,5-trisphosphate 3-kinase, encoded by IPMK; located in nuclear lumen; evidence: experimental, PMID 12223481. Note: A study of the metabolism of D-myo-inositol (1,3,4)-trisphosphate in the rat liver discovered several enzymes, including a kinase that phosphorylated D-myo-inositol (1,3,4,6)-tetrakisphosphate to D-myo-inositol 1,3,4,5,6-pentakisphosphate [PMID 2584198]. Using a consensus sequence in inositol phosphate kinases, a broad-specificity inositol kinase has been identified in rat and named inositol polyphosphate multikinase [PMID 11226235]. That enzyme, which is a homolog of the yeast inositol polyphosphate multikinase, was shown to catalyze the phosphorylation of D-myo-inositol (4,5)-bisphosphate, D-myo-inositol (1,4,5)-trisphosphate, and D-myo-inositol (1,3,4,5)-tetrakisphosphate. The enzyme could also form an inositol pyrophosphate [PMID 11226235]. An EST encoding the human homolog of the rat enzyme has been identified [PMID 12223481]. Northern blot analysis revealed two transcripts of ~6 and 4 kb which were expressed ubiquitously in all tissues tested; with highest expression in the liver, followed by skeletal muscle, placenta, and peripheral blood leukocytes. The human cDNA was expressed in E. coli and purified. The human enzyme was found to have a much narrower substrate range, and while it could still phosphorylate D-myo-inositol (1,4,5)-trisphosphate and D-myo-inositol (1,3,4,5)-tetrakisphosphate, its main substrate was shown to be D-myo-inositol (1,3,4,6)-tetrakisphosphate. The catalytic efficiency with this substrate was 43-fold greater than that with D-myo-inositol (1,3,4,5)-tetrakisphosphate. Even though the later is a substrate, the efficiency is so poor that the human gene was not able to rescue a yeast null mutant in G-11615. Thus, the enzyme is considered to be a 5'-kinase, whose in vivo substrate is D-myo-inositol (1,3,4,6)-tetrakisphosphate [PMID 12223481].
   follows step 2
2. H2O + D-myo-inositol (1,3,4,5)-tetrakisphosphate => D-myo-inositol (1,4,5)-trisphosphate + phosphate (EC 3.1.3.62; 3.1.3.62-RXN)
   enzyme: inositol-1,3,4,5-tetrakisphosphate 3-phosphatase, encoded by MINPP1; located in endoplasmic reticulum; evidence: experimental, PMID 9923613. Note: Multiple inositol polyphosphate phosphatase 1 removes phosphate groups from a variety of inositol polyphosphates that contain a minimum of four phosphates. It is the only enzyme known to hydrolyze the abundant metabolites phytate and inositol-pentakisphosphate. The enzyme from rat was shown to catabolize inositol hexakisphosphate without specificity towards a particular phosphate group. D-myo-inositol 1,3,4,5,6-pentakisphosphate was hydrolized to D-myo-inositol (1,4,5,6)-tetrakisphosphate, which was further dephosphorylated to D-myo-inositol (1,4,5)-trisphosphate [PMID 9359836]. The enzyme belongs to the histidine acid phosphatase family [PMID 9923613]. The human HS03025 gene was amplified from a cDNA library and characterized [PMID 10087200]. Recombinant, His-tagged enzyme was expressed in E. coli without its ER-targeting domain and purified [PMID 9923613]. The gene is highly expressed in growth plate chondrocytes transiting from proliferation to hypertrophy, indicating a potential role for the inositol polyphosphates in chondrocyte differentiation [PMID 9923613, 8660956, 9472008]. The HS03025 gene is located in chromosomal region 10q23.3, less than 1 Mb from the HS10404 gene, which encodes an enzyme with some functional overlap [PMID 10087200, 11297621]. More recently, the enzyme was shown to also catalyze the dephosphorylation of 2,3-diphospho-D-glycerate to 2-phospho-D-glycerate [PMID 18413611]. 2,3-diphospho-D-glycerate is an important regulator of oxygen release from erythrocytes (see Rapoport-Luebering glycolytic shunt).
   enzyme: inositol-1,3,4,5-tetrakisphosphate 3-phosphatase, encoded by PTEN; evidence: experimental, PMID 9593664. Note: PTEN acts as a tumor suppressor gene through the action of its phosphatase protein product. This phosphatase is involved in the regulation of the cell cycle, preventing cells from growing and dividing too rapidly. Mutations in the gene are found in a high percentage of human tumors, and particularly in glioblastoma, melanoma, and prostate and endometrial carcinomas [PMID 12543774, 12379854, 12209607, 12203792, 12203362, 12119278, 12085208]. The enzyme catalyzes both a a dual-specificity protein phosphatase function (it dephosphorylates protein substrates phosphorylated on serine, threonine, and tyrosine residues) [PMID 9256433, 9187108] and a phosphatidylinositol-3,4,5-trisphosphate 3-phosphatase activity [PMID 9593664]. Most of the tumor-suppressive properties of Pten are dependent on its lipid phosphatase activity, which inhibits the phosphatidylinositol-3'-kinase (PI3K)/Akt signaling pathway through dephosphorylation of 1-phosphatidyl-1D-myo-inositol 3,4,5-trisphosphate [PMID 12133897]. Phosphorylation of the C-terminus by the protein kinase CK2 results in stabilization of Pten and prevents it from proteasome-mediated degradation [PMID 11035045]. The human PTEN gene maps to the chromosomal band 10q23.3
   enzyme: Multiple inositol polyphosphate phosphatase 1, encoded by MINPP1; located in endoplasmic reticulum. Note: Multiple inositol polyphosphate phosphatase 1 removes phosphate groups from a variety of inositol polyphosphates that contain a minimum of four phosphates. It is the only enzyme known to hydrolyze the abundant metabolites phytate and inositol-pentakisphosphate. The enzyme from rat was shown to catabolize inositol hexakisphosphate without specificity towards a particular phosphate group. D-myo-inositol 1,3,4,5,6-pentakisphosphate was hydrolized to D-myo-inositol (1,4,5,6)-tetrakisphosphate, which was further dephosphorylated to D-myo-inositol (1,4,5)-trisphosphate [PMID 9359836]. The enzyme belongs to the histidine acid phosphatase family [PMID 9923613]. The human HS03025 gene was amplified from a cDNA library and characterized [PMID 10087200]. Recombinant, His-tagged enzyme was expressed in E. coli without its ER-targeting domain and purified [PMID 9923613]. The gene is highly expressed in growth plate chondrocytes transiting from proliferation to hypertrophy, indicating a potential role for the inositol polyphosphates in chondrocyte differentiation [PMID 9923613, 8660956, 9472008]. The HS03025 gene is located in chromosomal region 10q23.3, less than 1 Mb from the HS10404 gene, which encodes an enzyme with some functional overlap [PMID 10087200, 11297621]. More recently, the enzyme was shown to also catalyze the dephosphorylation of 2,3-diphospho-D-glycerate to 2-phospho-D-glycerate [PMID 18413611]. 2,3-diphospho-D-glycerate is an important regulator of oxygen release from erythrocytes (see Rapoport-Luebering glycolytic shunt).
